Central carbon metabolism in cancer - Otolemur garnettii (small-eared galago)
KEGG pathway oga05230
Organism: Otolemur garnettii (small-eared galago) (Eukaryotes > Animals > Mammals > Primates)
Derived from the reference map by orthology, which does not show that the pathway is active here.
Class: Human Diseases > Cancer: overview

Malignant transformation of cells requires specific adaptations of cellular metabolism to support growth and survival. In the early twentieth century, Otto Warburg established that there are fundamental differences in the central metabolic pathways operating in malignant tissue. He showed that cancer cells consume a large amount of glucose, maintain high rate of glycolysis and convert a majority of glucose into lactic acid even under normal oxygen concentrations (Warburg's Effects). More recently, it has been recognized that the 'Warburg effect' encompasses a similarly increased utilization of glutamine. From the intermediate molecules provided by enhanced glycolysis and glutaminolysis, cancer cells synthesize most of the macromolecules required for the duplication of their biomass and genome. These cancer-specific alterations represent a major consequence of genetic mutations and the ensuing changes of signalling pathways in cancer cells. Three transcription factors, c-MYC, HIF-1 and p53, are key regulators and coordinate regulation of cancer metabolism in different ways, and many other oncogenes and tumor suppressor genes cluster along the signaling pathways that regulate c-MYC, HIF-1 and p53.

## Interactions and regulation (reference wiring, genes placed by orthology)
- Key: -> activation, -| inhibition, => induced expression, =| repressed expression, --- binding, -+- dissociation, ..> indirect effect, -/- lost interaction, ... state change.
- TP53 -> SCO2 (indirect effect)
- SIRT6 -| MYC; HIF1A
- KIT group (KIT, MET, RET, EGFR, ERBB2, NTRK1, NTRK3, PDGFRA, PDGFRB, FGFR1, FGFR2, FGFR3, FLT3) -> HRAS/KRAS/NRAS (indirect effect)
- HRAS/KRAS/NRAS -> RAF1
- RAF1 -> MAP2K1/MAP2K2 (phosphorylation)
- MAP2K1/MAP2K2 -> MAPK1/MAPK3 (phosphorylation)
- MAPK1/MAPK3 -> MYC (phosphorylation)
- MYC => GLS2/GLS; SLC1A5; SLC2A2; SLC2A1; HKDC1 group (HKDC1, HK3, HK2, HK1); PGAM2/100942456 [PGAM]/100965676 [PGAM]; PKM; LDHAL6A group (LDHAL6A, LDHB, LDHAL6B, 100944465 [LDH], 100944549 [LDH], 100945924 [LDH])
- TP53 -/- SCO2
- TP53 -/- G6PD; SLC2A1/SLC2A2
- SIRT6 -/- MYC; HIF1A
- HIF1A => SLC2A1; HKDC1 group; PGAM2/100942456 [PGAM]/100965676 [PGAM]; LDHAL6A group; PKM; PFKL/PFKP/PFKM; PDK1
- EGFR -> PIK3CB group (PIK3CB, PIK3CD, PIK3CA, PIK3R1, PIK3R3, PIK3R2) (indirect effect)
- PIK3CB group -> AKT1/AKT3/AKT2 (indirect effect)
- AKT1/AKT3/AKT2 -> MTOR (indirect effect)
- MTOR -> HIF1A (indirect effect)
- ERBB2 -> PIK3CB group (indirect effect)
- MET -> PIK3CB group (indirect effect)
- TP53 -/- TIGAR; PTEN
- PDK1 -| PDHA1/PDHA2/PDHB

## Genes
- LDHAL6A (100943378): L-lactate dehydrogenase A-like 6A [K00016; EC 1.1.1.27]
- 100944465: L-lactate dehydrogenase A chain [K00016; EC 1.1.1.27]
- 100944549: L-lactate dehydrogenase A chain isoform X1 [K00016; EC 1.1.1.27]
- 100945924: LOW QUALITY PROTEIN: L-lactate dehydrogenase B chain-like [K00016; EC 1.1.1.27]
- LDHB (100949461): L-lactate dehydrogenase B chain [K00016; EC 1.1.1.27]
- LDHAL6B (100949699): L-lactate dehydrogenase A-like 6B [K00016; EC 1.1.1.27]
- IDH1 (100961812): isocitrate dehydrogenase [NADP] cytoplasmic [K00031; EC 1.1.1.42]
- IDH2 (100963724): isocitrate dehydrogenase [NADP], mitochondrial [K00031; EC 1.1.1.42]
- G6PD (100958564): glucose-6-phosphate 1-dehydrogenase isoform X3 [K00036; EC 1.1.1.49, 1.1.1.363]
- PDHA1 (100953360): pyruvate dehydrogenase E1 component subunit alpha, somatic form, mitochondrial isoform X2 [K00161; EC 1.2.4.1]
- PDHA2 (100955166): pyruvate dehydrogenase E1 component subunit alpha, testis-specific form, mitochondrial isoform X1 [K00161; EC 1.2.4.1]
- PDHB (100960342): pyruvate dehydrogenase E1 component subunit beta, mitochondrial [K00162; EC 1.2.4.1]
- HKDC1 (100947200): putative hexokinase HKDC1 isoform X1 [K00844; EC 2.7.1.1]
- HK3 (100959804): hexokinase-3 [K00844; EC 2.7.1.1]
- HK2 (100963430): hexokinase-2 [K00844; EC 2.7.1.1]
- HK1 (105886409): hexokinase-1 [K00844; EC 2.7.1.1]
- PFKL (100941799): ATP-dependent 6-phosphofructokinase, liver type [K00850; EC 2.7.1.11]
- PFKP (100943747): ATP-dependent 6-phosphofructokinase, platelet type [K00850; EC 2.7.1.11]
- PFKM (100960601): ATP-dependent 6-phosphofructokinase, muscle type [K00850; EC 2.7.1.11]
- PKM (100962125): pyruvate kinase PKM [K00873; EC 2.7.1.40]
- PIK3CB (100947138): phosphatidylinositol 4,5-bisphosphate 3-kinase catalytic subunit beta isoform [K00922; EC 2.7.1.153]
- PIK3CD (100953367): phosphatidylinositol 4,5-bisphosphate 3-kinase catalytic subunit delta isoform [K00922; EC 2.7.1.153]
- PIK3CA (100954109): phosphatidylinositol 4,5-bisphosphate 3-kinase catalytic subunit alpha isoform [K00922; EC 2.7.1.153]
- PTEN (100959283): phosphatidylinositol 3,4,5-trisphosphate 3-phosphatase and dual-specificity protein phosphatase PTEN [K01110; EC 3.1.3.16, 3.1.3.48, 3.1.3.67]
- GLS2 (100942507): glutaminase liver isoform, mitochondrial [K01425; EC 3.5.1.2]
- GLS (100956041): glutaminase kidney isoform, mitochondrial isoform X1 [K01425; EC 3.5.1.2]
- 100942456: phosphoglycerate mutase 1 [K01834; EC 5.4.2.11]
- PGAM2 (100953071): phosphoglycerate mutase 2 [K01834; EC 5.4.2.11]
- 100965676: LOW QUALITY PROTEIN: phosphoglycerate mutase 1-like [K01834; EC 5.4.2.11]
- PIK3R1 (100949858): phosphatidylinositol 3-kinase regulatory subunit alpha isoform X1 [K02649]
- PIK3R3 (100952580): phosphatidylinositol 3-kinase regulatory subunit gamma isoform X2 [K02649]
- PIK3R2 (100956838): phosphatidylinositol 3-kinase regulatory subunit beta isoform X1 [K02649]
- HRAS (100951644): GTPase HRas isoform X1 [K02833]
- NTRK1 (100940422): high affinity nerve growth factor receptor isoform X2 [K03176; EC 2.7.10.1]
- EGFR (100950302): epidermal growth factor receptor isoform X1 [K04361; EC 2.7.10.1]
- FGFR1 (100960708): fibroblast growth factor receptor 1 isoform X1 [K04362; EC 2.7.10.1]
- PDGFRA (100961338): platelet-derived growth factor receptor alpha [K04363; EC 2.7.10.1]
- RAF1 (100941062): RAF proto-oncogene serine/threonine-protein kinase isoform X1 [K04366; EC 2.7.11.1]
- MAP2K1 (100959926): dual specificity mitogen-activated protein kinase kinase 1 [K04368; EC 2.7.12.2]
- MAP2K2 (100956072): dual specificity mitogen-activated protein kinase kinase 2 isoform X2 [K04369; EC 2.7.12.2]
- MAPK1 (100951533): mitogen-activated protein kinase 1 [K04371; EC 2.7.11.24]
- MAPK3 (100957343): mitogen-activated protein kinase 3 [K04371; EC 2.7.11.24]
- MYC (100952981): myc proto-oncogene protein [K04377]
- TP53 (100963622): cellular tumor antigen p53 [K04451]
- AKT1 (100945977): RAC-alpha serine/threonine-protein kinase [K04456; EC 2.7.11.1]
- AKT3 (100955276): RAC-gamma serine/threonine-protein kinase [K04456; EC 2.7.11.1]
- AKT2 (100959825): RAC-beta serine/threonine-protein kinase isoform X1 [K04456; EC 2.7.11.1]
- ERBB2 (100953964): receptor tyrosine-protein kinase erbB-2 [K05083; EC 2.7.10.1]
- PDGFRB (100951606): platelet-derived growth factor receptor beta isoform X1 [K05089; EC 2.7.10.1]
- KIT (100961872): mast/stem cell growth factor receptor Kit isoform X1 [K05091; EC 2.7.10.1]
- FLT3 (100947062): receptor-type tyrosine-protein kinase FLT3 isoform X1 [K05092; EC 2.7.10.1]
- FGFR2 (100952813): fibroblast growth factor receptor 2 isoform X1 [K05093; EC 2.7.10.1]
- FGFR3 (100962219): fibroblast growth factor receptor 3 [K05094; EC 2.7.10.1]
- MET (100948196): hepatocyte growth factor receptor isoform X1 [K05099; EC 2.7.10.1]
- NTRK3 (100951544): NT-3 growth factor receptor isoform X2 [K05101; EC 2.7.10.1]
- RET (100942216): proto-oncogene tyrosine-protein kinase receptor Ret [K05126; EC 2.7.10.1]
- SLC1A5 (100941505): solute carrier family 1 (neutral amino acid transporter), member 5 [K05616]
- MTOR (100957753): serine/threonine-protein kinase mTOR [K07203; EC 2.7.11.1]
- SLC2A1 (100959166): solute carrier family 2, facilitated glucose transporter member 1 [K07299]
- SLC2A2 (100955667): solute carrier family 2, facilitated glucose transporter member 2 isoform X2 [K07593]
- KRAS (100953050): GTPase KRas isoform X3 [K07827]
- NRAS (100949583): GTPase NRas isoform X1 [K07828]
- SLC16A3 (100946699): MFS transporter, MCT family, solute carrier family 16 (monocarboxylic acid transporters), member 3 [K08180]
- HIF1A (100941157): hypoxia-inducible factor 1-alpha isoform X2 [K08268]
- SIRT3 (100962343): NAD-dependent protein deacetylase sirtuin-3, mitochondrial isoform X3 [K11413; EC 2.3.1.286]
- SIRT6 (100957013): NAD-dependent protein deacetylase sirtuin-6 [K11416; EC 2.3.1.286]
- PDK1 (100963045): pyruvate dehydrogenase (acetyl-transferring) kinase isozyme 1, mitochondrial isoform X1 [K12077; EC 2.7.11.2]
- GCK (100954843): glucokinase isoform X2 [K12407; EC 2.7.1.2]
- TIGAR (100961560): fructose-2,6-bisphosphatase TIGAR [K14634; EC 3.1.3.46]
- SCO2 (100963787): protein SCO2 [K23755]
